Cellular respiration > oxidative phosphorylation > cytochrome c oxidase complex > accessory assembly components > component COX16
Arabidopsis thaliana, MapMan bin assignment (PLAZA 5.0)

Identifier: 2.4.5.2.4
Parent bin: Cellular respiration > oxidative phosphorylation > cytochrome c oxidase complex > accessory assembly components

Genes assigned to this bin (1):
- AT4G14145 (cytochrome C oxidase assembly protein)
